AGORA2 Weissella viridescens DSM 20410: Pyruvate metabolism
Organism: Weissella viridescens DSM 20410
15 reactions and 15 genes.

1. acetaldehyde dehydrogenase (acetylating), EC 1.2.1.10
   Acetaldehyde + CoA + NAD+ ⇌ Acetyl-CoA + H+ + NADH  (cytosol)
   Genes: IV50_RS03115
   MetaNetX MNXR353

2. Acetyl-CoA:carbon-dioxide ligase (ADP-forming), EC 6.4.1.2
   Acetyl-CoA + Carboxybiotin-carboxyl-carrier protein → Holocarboxylase (biotin covalent bound to Lys residue of apoC) + Malonyl-CoA  (cytosol)
   Genes: IV50_RS05555 and IV50_RS05550
   MetaNetX MNXR48676

3. phosphotransacetylase, EC 2.3.1.8
   Acetyl-CoA + phosphate ⇌ Acetyl phosphate + CoA  (cytosol)
   Genes: IV50_RS06870
   MetaNetX MNXR4502

4. acetate kinase, EC 2.7.2.1
   Acetate + ATP ⇌ Acetyl phosphate + ADP  (cytosol)
   Genes: IV50_RS01510
   MetaNetX MNXR390

5. acetoin dehydrogenase, EC 1.1.1.5
   (R)-Acetoin + NAD+ → Diacetyl + H+ + NADH  (cytosol)
   Genes: IV50_RS07085
   MetaNetX MNXR15024

6. alcohol dehydrogenase (glycerol), EC 1.1.1.1
   D-Glyceraldehyde + H+ + NADH ⇌ Glycerol + NAD+  (cytosol)
   Genes: IV50_RS06495 or IV50_RS03115
   MetaNetX MNXR68334

7. alcohol dehydrogenase (butanol), EC 1.1.1.-
   butanol + NAD+ ⇌ Butanal + H+ + NADH  (cytosol)
   Genes: IV50_RS03380 and unknown gene
   MetaNetX MNXR15352

8. D-Lactate dehydrogenase irreversible, EC 1.1.2.4, 1.1.2.5
   2 Ferricytochrome c + D-lactate → 2 Ferrocytochrome C + 2 H+ + Pyruvate  (cytosol)
   Genes: IV50_RS03910 or IV50_RS07350
   MetaNetX MNXR68632

9. D-Lactate Dehydrogenase, EC 1.1.1.28
   D-lactate + NAD+ ⇌ H+ + NADH + Pyruvate  (cytosol)
   Genes: IV50_RS07350 or IV50_RS03910
   Rhea 16372; KEGG R00704; MetaNetX MNXR101037

10. pyruvate oxidase, EC 1.2.3.3
   H+ + O2 + phosphate + Pyruvate → Acetyl phosphate + CO2 + Hydrogen peroxide  (cytosol)
   Genes: IV50_RS00875
   MetaNetX MNXR4372

11. D-lactate dehydrogenase, EC 1.1.2.4
   D-lactate + Ubiquinone-8 → Pyruvate + Ubiquinol-8  (cytosol)
   Genes: IV50_RS03910 or IV50_RS07350
   MetaNetX MNXR69308

12. L-Lactate dehydrogenase, irreversible
   2 Ferricytochrome c + L-lactate → 2 Ferrocytochrome C + 2 H+ + Pyruvate  (cytosol)
   Genes: IV50_RS03950 or IV50_RS01545 or IV50_RS00530

13. L-Lactate dehydrogenase (ubiquinone), EC 1.1.2.3
   L-lactate + Ubiquinone-8 → Pyruvate + Ubiquinol-8  (cytosol)
   Genes: IV50_RS03950 or IV50_RS00530 or IV50_RS01545
   MetaNetX MNXR55668

14. L-Lactate dehydrogenase (menaquinone), EC 1.1.2.3
   L-lactate + Menaquinone 8 → Menaquinol 8 + Pyruvate  (cytosol)
   Genes: IV50_RS01545 or IV50_RS00530 or IV50_RS03950
   MetaNetX MNXR69304

15. Malic Enzyme (NADP), EC 1.1.1.40
   L-malate + NADP+ → CO2 + NADPH + Pyruvate  (cytosol)
   Genes: IV50_RS01395
   Rhea 18256; KEGG R00216; MetaNetX MNXR101443